(R)-pantothenate biosynthesis in Tepidimonas alkaliphilus

Class: Cofactor biosynthesis. Proteins placed by automatic annotation (unreviewed entries).

Sub-pathway: (R)-pantoate from 3-methyl-2-oxobutanoate
Step 1 of 2: 3-methyl-2-oxobutanoate hydroxymethyltransferase (EC 2.1.2.11). Genes: panB (Talka_01793, A0A554W631)
  (6R)-5,10-methylene-5,6,7,8-tetrahydrofolate + 3-methyl-2-oxobutanoate + H2O = 2-dehydropantoate + (6S)-5,6,7,8-tetrahydrofolate [RHEA:11824]

Sub-pathway: (R)-pantothenate from (R)-pantoate and beta-alanine
Step 1 of 1: pantoate--beta-alanine ligase (AMP-forming) (EC 6.3.2.1). Genes: panC (Talka_01792, A0A554W619)
  (R)-pantoate + beta-alanine + ATP = (R)-pantothenate + AMP + diphosphate + H(+) [RHEA:10912]
